Coenzyme metabolism > tetrahydrofolate metabolism > p-aminobenzoate biosynthesis
Tripterygium wilfordii, MapMan bin assignment (PLAZA 5.0)

Identifier: 7.5.1
Parent bin: Coenzyme metabolism > tetrahydrofolate metabolism
Child terms with annotated genes: Coenzyme metabolism > tetrahydrofolate metabolism > p-aminobenzoate biosynthesis > aminodeoxychorismate synthase (2); Coenzyme metabolism > tetrahydrofolate metabolism > p-aminobenzoate biosynthesis > aminodeoxychorismate lyase (2)

Coenzyme metabolism > tetrahydrofolate metabolism > p-aminobenzoate biosynthesis > aminodeoxychorismate synthase (2):
TWI38G1549, TWI15G0420

Coenzyme metabolism > tetrahydrofolate metabolism > p-aminobenzoate biosynthesis > aminodeoxychorismate lyase (2):
TWI39G0413, TWI32G0929
